Hydrolases: acting on carbon-carbon bonds (EC 3.7) in the metabolic network rhea_FLAPJ of Flavobacterium psychrophilum (strain ATCC 49511 / DSM 21280 / CIP 103535 / JIP02/86)

- kynureninase: L-alanine + 3-hydroxyanthranilate + H(+) <=> 3-hydroxy-L-kynurenine + H2O [generic compartment 1]. Genes: FP2215. EC 3.7.1.3
- kynureninase: L-alanine + anthranilate + H(+) <=> L-kynurenine + H2O [generic compartment 1]. Genes: FP2215. EC 3.7.1.3
